Maturation

Organism: Eragrostis curvula
Source: Plant Reactome R-ECU-9675782

Inferred computationally, by protein orthology, from the curated rice pathway; names of forms and residue numbers follow that pathway's proteins.

Parent pathway: Synthesis of DNA

Steps (the source gives no order; links and order are inferred where one step's product is used by another):

Step 1. Recruitment of DNA2 endonuclease
Processive complex:Okazaki fragment:Flap:RPA heterotrimer + EJB05_39528 → Processive complex:Okazaki fragment:Flap:RPA heterotrimer:DNA2
Location: nucleoplasm
Where:
  Processive complex:Okazaki fragment:Flap:RPA heterotrimer = complex of Processive complex:Okazaki fragment:Flap, RPA-C
  Processive complex:Okazaki fragment:Flap = complex of Processive complex:Okazaki fragment, Flap
  Processive complex:Okazaki fragment = complex of Processive complex, Okazaki fragment
  Processive complex = complex of DNA polymerase delta tetramer, RNA primer:DNA primer:origin duplex:PCNA homotrimer
  DNA polymerase delta tetramer = complex of Homologues of POLD1, EJB05_08160, EJB05_32497, EJB05_42317
  Homologues of POLD1 = any of EJB05_53512, EJB05_08062, EJB05_28745, EJB05_28751, EJB05_52215
  RNA primer:DNA primer:origin duplex:PCNA homotrimer = complex of RNA primer:origin duplex:DNA primer, PCNA homotrimer
  RNA primer:origin duplex:DNA primer = complex of DNA primer, RNA primer:origin duplex:DNA polymerase alpha:primase complex
  RNA primer:origin duplex:DNA polymerase alpha:primase complex = complex of RNA primer, origin of replication, DNA polymerase alpha:primase
  DNA polymerase alpha:primase = complex of Ghost homologue of POLA1, Homologues of POLA2, Ghost homologue of POLA3, Ghost homologue of POLA4
  Homologues of POLA2 = any of EJB05_03268, EJB05_03267
  PCNA homotrimer = complex of 3 Homologues of PCNA
  Homologues of PCNA = any of EJB05_19319, EJB05_53371, EJB05_43580
  RPA-C = complex of EJB05_05604, Ghost homologue of RPA1C, EJB05_42061
  Processive complex:Okazaki fragment:Flap:RPA heterotrimer:DNA2 = complex of Processive complex:Okazaki fragment:Flap:RPA heterotrimer, EJB05_39528
Next: step 2

Step 2. Removal of RNA primer and dissociation of RPA and DNA2
Processive complex:Okazaki fragment:Flap:RPA heterotrimer:DNA2 → Processive complex:Okazaki fragment:Remaining flap + RPA-C + EJB05_39528 + AMP + CMP + GMP + UMP
Location: nucleoplasm
Where:
  Processive complex:Okazaki fragment:Remaining flap = complex of Okazaki fragment, Remaining Flap, origin of replication, PCNA homotrimer, DNA polymerase delta tetramer
  CMP = cytidine 5'-monophosphate(2-)
  GMP = guanosine 5'-monophosphate(2-)
  UMP = uridine 5'-monophosphate(2-)
Next: step 1, step 3

Step 3. Removal of remaining Flap
Processive complex:Okazaki fragment:Remaining flap → Processive complex:nicked DNA from adjacent Okazaki fragments
Location: nucleoplasm
Catalysed by: Homologues of FEN1A, 5'-flap endonuclease activity
Where:
  Processive complex:nicked DNA from adjacent Okazaki fragments = complex of origin of replication, PCNA homotrimer, DNA polymerase delta tetramer, Okazaki fragment minus Flap
  Homologues of FEN1A = any of EJB05_50044, EJB05_36632

Step 4. Joining of adjacent Okazaki fragments
Okazaki fragment → ligated okazaki fragment
Location: nucleoplasm
Catalysed by: Homologues of LIG1, DNA ligase activity (EC 6.5.1)
Where:
  Homologues of LIG1 = any of EJB05_21861, EJB05_21880

Participating genes (20): EJB05_03267, EJB05_03268, EJB05_05604, EJB05_08062, EJB05_08160, EJB05_19319, EJB05_21861, EJB05_21880, EJB05_28745, EJB05_28751, EJB05_32497, EJB05_36632, EJB05_39528, EJB05_42061, EJB05_42317, EJB05_43580, EJB05_50044, EJB05_52215, EJB05_53371, EJB05_53512